Protoporphyrin-IX biosynthesis in Mycoplana azooxidifex

Class: Porphyrin-containing compound metabolism. Proteins placed by automatic annotation (unreviewed entries).

Sub-pathway: 5-aminolevulinate from glycine
Step 1 of 1: 5-aminolevulinate synthase (EC 2.3.1.37). Genes: GGQ64_001995 (A0A7W6D4V9)
  succinyl-CoA + glycine + H(+) = 5-aminolevulinate + CO2 + CoA [RHEA:12921]

Sub-pathway: coproporphyrinogen-III from 5-aminolevulinate
Step 1 of 4: porphobilinogen synthase (EC 4.2.1.24). Genes: GGQ64_004099 (A0A7W6DA81)
  2 5-aminolevulinate = porphobilinogen + 2 H2O + H(+) [RHEA:24064]
Step 2 of 4: hydroxymethylbilane synthase (EC 2.5.1.61). Genes: hemC (GGQ64_002079, A0A7W6GKG3)
  4 porphobilinogen + H2O = hydroxymethylbilane + 4 NH4(+) [RHEA:13185]
Step 3 of 4: uroporphyrinogen-III synthase (EC 4.2.1.75). Genes: GGQ64_002080 (A0A7W6GIU8)
  hydroxymethylbilane = uroporphyrinogen III + H2O [RHEA:18965]
Step 4 of 4: uroporphyrinogen decarboxylase (EC 4.1.1.37). Genes: hemE (GGQ64_002337, A0A7W6D6U4)
  uroporphyrinogen III + 4 H(+) = coproporphyrinogen III + 4 CO2 [RHEA:19865]

Sub-pathway: protoporphyrinogen-IX from coproporphyrinogen-III (AdoMet route)
Step 1 of 1: coproporphyrinogen dehydrogenase (EC 1.3.98.3). Genes: GGQ64_000936 (A0A7W6DBA1)
  coproporphyrinogen III + 2 S-adenosyl-L-methionine = protoporphyrinogen IX + 2 5'-deoxyadenosine + 2 L-methionine + 2 CO2 [RHEA:15425]

Sub-pathway: protoporphyrinogen-IX from coproporphyrinogen-III (O2 route)
Step 1 of 1: coproporphyrinogen oxidase (EC 1.3.3.3). Genes: hemF (GGQ64_004220, A0A7W6DAF8)
  coproporphyrinogen III + O2 + 2 H(+) = protoporphyrinogen IX + 2 CO2 + 2 H2O [RHEA:18257]

Sub-pathway: protoporphyrin-IX from protoporphyrinogen-IX
Step 1 of 1. Genes: GGQ64_002336 (A0A7W6D5I6)
  protoporphyrinogen IX + 3 A = protoporphyrin IX + 3 AH2 [RHEA:62000]
